One subsystem of AGORA2 Megasphaera massiliensis NP3, a genome-scale metabolic model of Megasphaera massiliensis NP3, version 2.01: 10 reactions and 9 genes.
Reactions are grouped by the subsystem they have in other AGORA2 strains.

reaction | equation | compartment | EC | gene rule | PMID
DCMP Deaminase | dCMP + H2O + H+ <-> dUMP + Ammonium | cytoplasm | 3.5.4.12 | TX77_RS09650 | -
5-Nucleotidase (dUMP) | dUMP + H2O -> Deoxyuridine + phosphate | cytoplasm | 3.1.3.5, 3.1.3.89 | TX77_RS02215 | -
Deoxycytidine Deaminase | Deoxycytidine + H2O + H+ -> Deoxyuridine + Ammonium | cytoplasm | 3.5.4.5 | TX77_RS02210 | -
Dihydropyrimidinase (5, 6-Dihydrouracil) | 5,6-dihydrouracil + H2O -> N-carbamoyl-beta-alaninate + H+ | cytoplasm | 3.5.2.2 | TX77_RS01055 | -
Dihydropyrimidinase (Dihydrothymine) | 5,6-dihydrothymine + H2O -> 3-Ureidoisobutyrate + H+ | cytoplasm | 3.5.2.2 | TX77_RS01055 | -
DUTP Diphosphatase | dUTP + H2O -> dUMP + H+ + Diphosphate | cytoplasm | 3.6.1.-, 3.6.1.23, 3.6.1.9 | TX77_RS09760 or TX77_RS04510 | -
P1,P4-Bis(5-nucleosyl)-tetraphosphate nucleotidohydrolase | H2O + P1,P4-Bis(5-uridyl) tetraphosphate; UppppU <-> 2 H+ + UMP + UTP | cytoplasm | 3.6.1.17 | TX77_RS03100 or TX77_RS03155 | -
Cytidine Deaminase | Cytidine + H2O + H+ -> Ammonium + Uridine | cytoplasm | 3.5.4.5 | TX77_RS02210 | -
Pyrimidine-Nucleoside Phosphorylase (Uracil) | phosphate + Uridine <-> alpha-D-Ribose 1-phosphate + uracil | cytoplasm | 2.4.2.2, 2.4.2.3 | TX77_RS04530 | -
pyrimidine nucleoside phosphorylase cytosine | cytosine + alpha-D-Ribose 1-phosphate <-> Cytidine + phosphate | cytoplasm | 2.4.2.2 | TX77_RS04530 | -

Genes: TX77_RS02210, TX77_RS09650, TX77_RS01055, TX77_RS09760, TX77_RS04510, TX77_RS02215, TX77_RS04530, TX77_RS03100, TX77_RS03155

Subsystem: Pyrimidine catabolism